MapMan bin: Protein biosynthesis > ribosome biogenesis > large ribosomal subunit (LSU) > LSU proteome > component *(uL18)
Species: Solanum tuberosum
Database: MapMan bin assignment (Mercator4 v7, UniTato)
Identifier: 17.1.2.1.18
Parent bin: Protein biosynthesis > ribosome biogenesis > large ribosomal subunit (LSU) > LSU proteome

Genes assigned to this bin (3):
- Soltu.DM.06G002480
- Soltu.DM.09G014700
- Soltu.DM.06G033140
